Lipoprotein biosynthesis (diacylglyceryl transfer) in Legionella massiliensis

Class: Protein modification. Proteins placed by automatic annotation (unreviewed entries).

Member: phosphatidylglycerol--prolipoprotein diacylglyceryl transferase (EC 2.5.1.145). Genes: lgt (BN59_00580, A0A078KX91)
  L-cysteinyl-[prolipoprotein] + a 1,2-diacyl-sn-glycero-3-phospho-(1'-sn-glycerol) = an S-1,2-diacyl-sn-glyceryl-L-cysteinyl-[prolipoprotein] + sn-glycerol 1-phosphate + H(+) [RHEA:56712]
